Photosynthesis > photophosphorylation > photosystem I > LHC-I complex > component LHCa4
Carpinus fangiana, MapMan bin assignment (PLAZA 5.0)

Identifier: 1.1.4.1.4
Parent bin: Photosynthesis > photophosphorylation > photosystem I > LHC-I complex

Genes assigned to this bin (1):
- Cfa018927
